Organism: Legionella parisiensis. Proteins placed by automatic annotation (unreviewed entries).

Sub-pathway: acetoacetate from (S)-3-hydroxy-3-methylglutaryl-CoA
Step 1 of 1: hydroxymethylglutaryl-CoA lyase (EC 4.1.3.4). Genes: liuE (lpari_03240, A0A1E5JMF0)
  (3S)-3-hydroxy-3-methylglutaryl-CoA = acetoacetate + acetyl-CoA [RHEA:24404]

Pathway: (S)-3-hydroxy-3-methylglutaryl-CoA degradation (metabolic intermediate metabolism) in Legionella parisiensis.
